A KEGG organism pathway
Organism: Parageobacillus thermoglucosidasius C56-YS93 (Prokaryotes > Bacteria > Bacilli > Parageobacillus)
Genes are placed on KEGG's reference pathway by orthology. The organism may not use every step.

Reactions:
- L-4-Hydroxyphenylglycine + L-Arginine + L-Serine => Nocardicin G. 5 ATP + 3 L-4-Hydroxyphenylglycine + L-Arginine + L-Serine + H2O <=> 5 AMP + 5 Diphosphate + Nocardicin G + L-4-Hydroxyphenylglycyl-L-arginine (R10880). Catalysed by MbtH protein: Geoth_0194.
- L-Aspartate => 4-Phospho-L-aspartate. ATP + L-Aspartate <=> ADP + 4-Phospho-L-aspartate (R00480, EC 2.7.2.4). Catalysed by aspartate kinase: Geoth_0272, Geoth_0966, Geoth_2643.
- Sulfate => Adenylyl sulfate. ATP + Sulfate <=> Diphosphate + Adenylyl sulfate (R00529, EC 2.7.7.4). Catalysed by sulfate adenylyltransferase: Geoth_3457.
- Pyruvate + L-Aspartate 4-semialdehyde => (2S,4S)-4-Hydroxy-2,3,4,5-tetrahydrodipicolinate. L-Aspartate 4-semialdehyde + Pyruvate <=> (2S,4S)-4-Hydroxy-2,3,4,5-tetrahydrodipicolinate + H2O (R10147, EC 4.3.3.7). Catalysed by 4-hydroxy-tetrahydrodipicolinate synthase: Geoth_0534, Geoth_2642.
- (2S,4S)-4-Hydroxy-2,3,4,5-tetrahydrodipicolinate => 2,3,4,5-Tetrahydrodipicolinate. 2,3,4,5-Tetrahydrodipicolinate + NAD+ + H2O <=> (2S,4S)-4-Hydroxy-2,3,4,5-tetrahydrodipicolinate + NADH + H+ (R04198, EC 1.17.1.8). Catalysed by 4-hydroxy-tetrahydrodipicolinate reductase: Geoth_1486.
- (2S,4S)-4-Hydroxy-2,3,4,5-tetrahydrodipicolinate => 2,3,4,5-Tetrahydrodipicolinate. 2,3,4,5-Tetrahydrodipicolinate + NADP+ + H2O <=> (2S,4S)-4-Hydroxy-2,3,4,5-tetrahydrodipicolinate + NADPH + H+ (R04199, EC 1.17.1.8). Catalysed by 4-hydroxy-tetrahydrodipicolinate reductase: Geoth_1486.

Other genes on the map:
- Geoth_2644: aspartate-semialdehyde dehydrogenase [K00133; EC 1.2.1.11]

The pathway described above: Monobactam biosynthesis - Parageobacillus thermoglucosidasius C56-YS93
KEGG pathway gth00261
Class: Metabolism > Biosynthesis of other secondary metabolites
